phospholipid desaturation

Organism: Cicer arietinum ICC4958
Source: Carietinum_icc4958Cyc enzyme list, placed on PMN pathways by enzyme name (computationally predicted pathway/genome database)

Identifier: PWY-762
Synonyms: fatty acid desaturation; polyunsaturated phospholipid biosynthesis
Pathway class: Phospholipid Biosynthesis
Evidence in the reference record: experimental
References: PMID 10677432

Summary (from the reference record of this pathway):
Fatty acids constitute a major component of plant membranes in the form of glycerolipids, mainly phosphoglycerolipids and glycosylglycerolipids. The majority of them have C16 or C18 carbon chains and are attached to the sn-1 and sn-2 positions of the glycerol backbone. In Arabidopsis, the major fatty acids are C16:0, C16:1, C16:2, C16:3, C18:1, C18:2, and C18:3. Unsaturated fatty acids are significant to membrane functions such as photosynthesis and cold tolerance. C16:3 and C18:3 together make up more than 90% of the fatty acid content of monogalactosyldiacylglycerol (MGDG), a major glycosylglycerolipid of leaf chloroplast membranes. C18:1 is desaturated from C18:0 in the form of stearoyl-ACP (oleate biosynthesis I (plants)) and is subsequently incorporated into glycerolipids. The rest of the unsaturated fatty acids, C16:1, C16:2, C16:3, C18:2 and C18:3, on the other hand, are desaturated from C16:0 or C18:1 after C16:0 and C18:1 are incorporated into glycerolipids. These latter desaturation processes are catalyzed by membrane-bound fatty acid desaturases, and occur in chloroplasts and ER. Fatty acid desaturation is best studied in Arabidopsis using desaturase mutants. The desaturation of phosphatidylglycerol occurs in the chloroplast, and the desaturation of phosphatidylcholine occurs in the ER. Note that desaturation occurs on both sn-1 and sn-2 acyl chains, and that the order of the desaturation steps on one chain versus the other is not known. Here, all the possible steps are presented.

Reaction steps:
1. 1-oleoyl-2-oleoyl-phosphatidylcholine + dioxygen + 2 ferrocytochrome b5 + 2 H+ => 1-linoleoyl-2-oleoyl-phosphatidylcholine + 2 H2O + 2 ferricytochrome b5 (EC 1.14.19.22; RXN-8320)
   no enzyme is linked to this step in the database
2. 1-linoleoyl-2-oleoyl-phosphatidylcholine + dioxygen + 2 ferrocytochrome b5 + 2 H+ => 1-α-linolenoyl-2-oleoyl-phosphatidylcholine + 2 H2O + 2 ferricytochrome b5 (EC 1.14.19.25; RXN-8321)
   no enzyme is linked to this step in the database
3. 1-α-linolenoyl-2-oleoyl-phosphatidylcholine + dioxygen + 2 ferrocytochrome b5 + 2 H+ => 1-α-linolenoyl-2-linoleoyl-phosphatidylcholine + 2 H2O + 2 ferricytochrome b5 (EC 1.14.19.22; RXN-8330)
   no enzyme is linked to this step in the database
4. 1-oleoyl-2-oleoyl-phosphatidylcholine + dioxygen + 2 ferrocytochrome b5 + 2 H+ => 1-oleoyl-2-linoleoyl-phosphatidylcholine + 2 H2O + 2 ferricytochrome b5 (EC 1.14.19.22; RXN-8327)
   no enzyme is linked to this step in the database
5. 1-oleoyl-2-linoleoyl-phosphatidylcholine + dioxygen + 2 ferrocytochrome b5 + 2 H+ => 1-linoleoyl-2-linoleoyl-phosphatidylcholine + 2 H2O + 2 ferricytochrome b5 (EC 1.14.19.22; RXN-8322)
   no enzyme is linked to this step in the database
6. 1-linoleoyl-2-linoleoyl-phosphatidylcholine + dioxygen + 2 ferrocytochrome b5 + 2 H+ => 1-α-linolenoyl-2-linoleoyl-phosphatidylcholine + 2 H2O + 2 ferricytochrome b5 (EC 1.14.19.25; RXN-8323)
   no enzyme is linked to this step in the database
7. 1-α-linolenoyl-2-linoleoyl-phosphatidylcholine + dioxygen + 2 ferrocytochrome b5 + 2 H+ => 1-α-linolenoyl-2-α-linolenoyl-phosphatidylcholine + 2 H2O + 2 ferricytochrome b5 (EC 1.14.19.25; RXN-8331)
   no enzyme is linked to this step in the database
   follows step 3
8. 1-oleoyl-2-linoleoyl-phosphatidylcholine + dioxygen + 2 ferrocytochrome b5 + 2 H+ => 1-oleoyl-2-α-linolenoyl-phosphatidylcholine + 2 H2O + 2 ferricytochrome b5 (EC 1.14.19.25; RXN-8326)
   no enzyme is linked to this step in the database
   follows step 4
9. 1-oleoyl-2-α-linolenoyl-phosphatidylcholine + dioxygen + 2 ferrocytochrome b5 + 2 H+ => 1-linoleoyl-2-α-linolenoyl-phosphatidylcholine + 2 H2O + 2 ferricytochrome b5 (EC 1.14.19.22; RXN-8324)
   no enzyme is linked to this step in the database
10. 1-linoleoyl-2-oleoyl-phosphatidylcholine + dioxygen + 2 ferrocytochrome b5 + 2 H+ => 1-linoleoyl-2-linoleoyl-phosphatidylcholine + 2 H2O + 2 ferricytochrome b5 (EC 1.14.19.22; RXN-8328)
   no enzyme is linked to this step in the database
   follows step 1
11. 1-linoleoyl-2-linoleoyl-phosphatidylcholine + dioxygen + 2 ferrocytochrome b5 + 2 H+ => 1-linoleoyl-2-α-linolenoyl-phosphatidylcholine + 2 H2O + 2 ferricytochrome b5 (EC 1.14.19.25; RXN-8329)
   no enzyme is linked to this step in the database
   follows step 5
12. 1-linoleoyl-2-α-linolenoyl-phosphatidylcholine + dioxygen + 2 ferrocytochrome b5 + 2 H+ => 1-α-linolenoyl-2-α-linolenoyl-phosphatidylcholine + 2 H2O + 2 ferricytochrome b5 (EC 1.14.19.25; RXN-8325)
   no enzyme is linked to this step in the database
   follows step 9
13. 1-oleoyl-2-palmitoyl-phosphatidylglycerol + dioxygen + 2 reduced ferredoxin [iron-sulfur] cluster + 2 H+ => 1-linoleoyl-2-palmitoyl-phosphatidylglycerol + 2 H2O + 2 oxidized ferredoxin [iron-sulfur] cluster (EC 1.14.19.23; RXN-8316)
   enzyme: 1-18:1-2-16:0-phosphatidylglycerol desaturase, encoded by Ca_12507
14. 1-linoleoyl-2-palmitoyl-phosphatidylglycerol + dioxygen + 2 reduced ferredoxin [iron-sulfur] cluster + 2 H+ => 1-α-linolenoyl-2-palmitoyl-phosphatidylglycerol + 2 H2O + 2 oxidized ferredoxin [iron-sulfur] cluster (EC 1.14.19.35; RXN-8317)
   enzyme: 1-18:2-2-16:0-phosphatidylglycerol desaturase, encoded by Ca_12507
15. 1-α-linolenoyl-2-palmitoyl-phosphatidylglycerol + dioxygen + 2 reduced ferredoxin [iron-sulfur] cluster + 2 H+ => 1-α-linolenoyl-2-(3E)-hexadecenoyl-phosphatidylglycerol + 2 H2O + 2 oxidized ferredoxin [iron-sulfur] cluster (EC 1.14.19.43; RXN-8319)
   enzyme: 1-18:3-2-16:0-phosphatidylglycerol desaturase, encoded by Ca_12507
16. 1-oleoyl-2-palmitoyl-phosphatidylglycerol + dioxygen + 2 reduced ferredoxin [iron-sulfur] cluster + 2 H+ => 1-oleoyl-2-(3E)-hexadecenoyl-phosphatidylglycerol + 2 H2O + 2 oxidized ferredoxin [iron-sulfur] cluster (EC 1.14.19.43; RXN-1725)
   enzyme: 1-18:1-2-16:0-phosphatidylglycerol desaturase, encoded by Ca_12507
17. 1-oleoyl-2-(3E)-hexadecenoyl-phosphatidylglycerol + dioxygen + 2 reduced ferredoxin [iron-sulfur] cluster + 2 H+ => 1-linoleoyl-2-(3E)-hexadecenoyl-phosphatidylglycerol + 2 H2O + 2 oxidized ferredoxin [iron-sulfur] cluster (EC 1.14.19.23; RXN-1726)
   no enzyme is linked to this step in the database
18. 1-linoleoyl-2-palmitoyl-phosphatidylglycerol + dioxygen + 2 reduced ferredoxin [iron-sulfur] cluster + 2 H+ => 1-linoleoyl-2-(3E)-hexadecenoyl-phosphatidylglycerol + 2 H2O + 2 oxidized ferredoxin [iron-sulfur] cluster (EC 1.14.19.43; RXN-8318)
   enzyme: 1-18:2-2-16:0-phosphatidylglycerol desaturase, encoded by Ca_12507
   follows step 13
19. 1-linoleoyl-2-(3E)-hexadecenoyl-phosphatidylglycerol + dioxygen + 2 reduced ferredoxin [iron-sulfur] cluster + 2 H+ => 1-α-linolenoyl-2-(3E)-hexadecenoyl-phosphatidylglycerol + 2 H2O + 2 oxidized ferredoxin [iron-sulfur] cluster (EC 1.14.19.35; RXN-1727)
   no enzyme is linked to this step in the database
   follows step 17
20. 1-palmitoyl-2-oleoyl-phosphatidylcholine + dioxygen + 2 ferrocytochrome b5 + 2 H+ => 1-palmitoyl-2-linoleoyl-phosphatidylcholine + 2 H2O + 2 ferricytochrome b5 (EC 1.14.19.22; RXN-8360)
   no enzyme is linked to this step in the database
21. 1-palmitoyl-2-linoleoyl-phosphatidylcholine + dioxygen + 2 ferrocytochrome b5 + 2 H+ => 1-palmitoyl-2-α-linolenoyl-phosphatidylcholine + 2 H2O + 2 ferricytochrome b5 (EC 1.14.19.25; RXN-8361)
   no enzyme is linked to this step in the database

Genes (1): Ca_12507
